Pathway: RNA polymerase - Grimontia hollisae
KEGG pathway gho03020
Organism: Grimontia hollisae (Prokaryotes > Bacteria > other Gammaproteobacteria > Grimontia)
Genes are placed on KEGG's reference pathway by orthology. The organism may not use every step.
Class: Genetic Information Processing > Transcription

Genes:
- rpoB (AL542_10545): DNA-directed RNA polymerase subunit beta [K03043; EC 2.7.7.6]
- rpoC (AL542_10550): DNA-directed RNA polymerase subunit beta' [K03046; EC 2.7.7.6]
- AL542_08030: DNA-directed RNA polymerase subunit alpha [K03040; EC 2.7.7.6]
- AL542_09015: DNA-directed RNA polymerase subunit omega [K03060; EC 2.7.7.6]
